# Nucleotide metabolism > deoxynucleotides > salvage pathway

Organism: Triticum turgidum
Source: MapMan bin assignment (PLAZA 5.0)

Nucleotide metabolism > deoxynucleotides > salvage pathway > thymidine kinase (TK1) (2):
TRITD1Av1G217470, TRITD1Bv1G203940

Nucleotide metabolism > deoxynucleotides > salvage pathway > multisubstrate deoxyribonucleoside kinase (TK2) (4):
TRITD1Av1G168740, TRITD1Bv1G154600, TRITD3Av1G228680, TRITD3Bv1G214780

Nucleotide metabolism > deoxynucleotides > salvage pathway > thymidylate kinase (2):
TRITD2Av1G042750, TRITD2Bv1G056870

Nucleotide metabolism > deoxynucleotides > salvage pathway > nucleoside diphosphate kinase (6):
TRITD1Av1G230740, TRITD1Bv1G228610, TRITD4Av1G168990, TRITD4Bv1G037920, TRITD5Av1G050790, TRITD5Bv1G046840

Identifier: 6.3.2
Parent bin: Nucleotide metabolism > deoxynucleotides
Child terms with annotated genes: Nucleotide metabolism > deoxynucleotides > salvage pathway > thymidine kinase (TK1) (2); Nucleotide metabolism > deoxynucleotides > salvage pathway > multisubstrate deoxyribonucleoside kinase (TK2) (4); Nucleotide metabolism > deoxynucleotides > salvage pathway > thymidylate kinase (2); Nucleotide metabolism > deoxynucleotides > salvage pathway > nucleoside diphosphate kinase (6)
